EMBL GEMs Cellulomonas bogoriensis 69B4 DSM 16987: Amino Acid Metabolism
Organism: Cellulomonas bogoriensis 69B4 DSM 16987
3 reactions and 4 genes.
The model file names no subsystems; reactions are grouped by the subsystem or pathway that their identifiers have in BiGG, VMH, KEGG or MetaCyc, so a group may be only a fragment of its pathway.

1. Pyridoxal-5-phosphate synthase
   Glyceraldehyde 3-phosphate + L-Glutamine + Alpha-D-Ribose 5-phosphate -> L-Glutamate + H+ + 3 H2O + Phosphate + Pyridoxal 5'-phosphate  (cytosol)
   Genes: WP_035058534.1 and WP_035058537.1

2. Ornithine transacetylase, EC 2.3.1.35
   N2-Acetyl-L-ornithine + L-Glutamate <-> N-Acetyl-L-glutamate + Ornithine  (cytosol)
   Genes: WP_035060165.1 or WP_052105129.1

3. Phosphoserine:homoserine phosphotransferase
   L-Homoserine + O-Phospho-L-serine -> O-Phospho-L-homoserine + L-Serine  (cytosol)